# Protein modification > glycosylation > O-linked glycosylation

Organism: Avicennia marina
Source: MapMan bin assignment (PLAZA 5.0)

Protein modification > glycosylation > O-linked glycosylation > hydroxyproline O-linked glycosylation (19):
MSTRG.11409, MSTRG.11597, MSTRG.16271, MSTRG.1730, MSTRG.1734, MSTRG.1826, MSTRG.18460, MSTRG.20104, MSTRG.20513, MSTRG.21347, MSTRG.23066, MSTRG.24299, MSTRG.25156, MSTRG.25746, MSTRG.27053, MSTRG.5069, MSTRG.656, MSTRG.7842, MSTRG.9652

Protein modification > glycosylation > O-linked glycosylation > serine/threonine O-linked glycosylation (5):
MSTRG.14817, MSTRG.16334, MSTRG.19276, MSTRG.4272, MSTRG.9774

Identifier: 18.1.2
Parent bin: Protein modification > glycosylation
Child terms with annotated genes: Protein modification > glycosylation > O-linked glycosylation > hydroxyproline O-linked glycosylation (19); Protein modification > glycosylation > O-linked glycosylation > serine/threonine O-linked glycosylation (5)
